Phytohormone action > signalling peptides > CRP (cysteine-rich-peptide) category > EPF/EPFL-peptide activity > ERF-peptide receptor (ER)
Aegilops tauschii, MapMan bin assignment (PLAZA 5.0)

Identifier: 11.10.2.3.2
Parent bin: Phytohormone action > signalling peptides > CRP (cysteine-rich-peptide) category > EPF/EPFL-peptide activity

Genes assigned to this bin (2):
- AET7Gv20158600
- AET7Gv20431800
